One subsystem of AGORA2 Lachnospiraceae nov ERR1022398, a genome-scale metabolic model of Lachnospiraceae nov ERR1022398, version 2.01: 5 reactions and 6 genes.
Reactions are grouped by the subsystem they have in other AGORA2 strains.

reaction | equation | compartment | EC | gene rule | PMID
DCMP Deaminase | dCMP + H2O + H+ <=> dUMP + Ammonium | cytoplasm | 3.5.4.12 | ERR1022398.contigs.RAST.CDS.3279 | -
Dihydropyrimidinase (5, 6-Dihydrouracil) | 5,6-dihydrouracil + H2O => N-carbamoyl-beta-alaninate + H+ | cytoplasm | 3.5.2.2 | ERR1022398.contigs.RAST.CDS.2946 | -
Dihydropyrimidinase (Dihydrothymine) | 5,6-dihydrothymine + H2O => 3-Ureidoisobutyrate + H+ | cytoplasm | 3.5.2.2 | ERR1022398.contigs.RAST.CDS.2946 | -
DUTP Diphosphatase | dUTP + H2O => dUMP + H+ + Diphosphate | cytoplasm | 3.6.1.-, 3.6.1.23, 3.6.1.9 | ERR1022398.contigs.RAST.CDS.2973 or ERR1022398.contigs.RAST.CDS.2105 or ERR1022398.contigs.RAST.CDS.1082 | -
P1,P4-Bis(5-nucleosyl)-tetraphosphate nucleotidohydrolase | H2O + P1,P4-Bis(5-uridyl) tetraphosphate; UppppU <=> 2 H+ + UMP + UTP | cytoplasm | 3.6.1.17 | ERR1022398.contigs.RAST.CDS.847 | -

Genes: ERR1022398.contigs.RAST.CDS.3279, ERR1022398.contigs.RAST.CDS.2946, ERR1022398.contigs.RAST.CDS.2973, ERR1022398.contigs.RAST.CDS.2105, ERR1022398.contigs.RAST.CDS.1082, ERR1022398.contigs.RAST.CDS.847

Subsystem: Pyrimidine catabolism